L-proline degradation into L-glutamate in Allosphingosinicella flava

Class: Amino-acid degradation. Proteins placed by automatic annotation (unreviewed entries).

Sub-pathway: L-glutamate from L-proline
Step 2 of 2: L-glutamate gamma-semialdehyde dehydrogenase (EC 1.2.1.88); proline dehydrogenase (EC 1.5.5.2). Genes: putA (IC614_06390, A0A7T2GHN2)
  L-glutamate 5-semialdehyde + NAD(+) + H2O = L-glutamate + NADH + 2 H(+) [RHEA:30235]
  L-proline + a quinone = (S)-1-pyrroline-5-carboxylate + a quinol + H(+) [RHEA:23784]
